A KEGG organism pathway
Organism: Enterobacter soli (Prokaryotes > Bacteria > Enterobacteria > Enterobacter)
Projected from a reference pathway through KEGG orthologs, so not all of it need apply to this organism.

[Reaction sequence 1 (genes listed for only part of it)]
Step 1: D-Glucose 1-phosphate => dTDP-glucose. dTTP + D-Glucose 1-phosphate <=> Diphosphate + dTDP-glucose (R02328, EC 2.7.7.24). Catalysed by glucose-1-phosphate thymidylyltransferase: Entas_2798.
Step 2: dTDP-glucose => dTDP-4-oxo-6-deoxy-D-glucose. dTDP-glucose <=> dTDP-4-oxo-6-deoxy-D-glucose + H2O (R06513, EC 4.2.1.46). Catalysed by dTDP-glucose 4,6-dehydratase: Entas_2799.
Step 3: dTDP-4-oxo-6-deoxy-D-glucose => dTDP-4-dehydro-beta-L-rhamnose. Reaction R06514. No gene is listed for this step.
Step 4: dTDP-4-dehydro-beta-L-rhamnose => dTDP-L-rhamnose. Reaction R02777. No gene is listed for this step.

[Further reactions]
D-Glucose 1-phosphate <=> D-Glucose 6-phosphate (R08639, EC 5.4.2.2). Catalysed by phosphoglucomutase: Entas_1183.
1D-myo-Inositol 3-phosphate => myo-Inositol. 1D-myo-Inositol 3-phosphate + H2O <=> myo-Inositol + Orthophosphate (R01187, EC 3.1.3.25). Catalysed by myo-inositol-1(or 4)-monophosphatase: Entas_1479, Entas_3259.
myo-Inositol => 2,4,6/3,5-Pentahydroxycyclohexanone. myo-Inositol + NAD+ <=> 2,4,6/3,5-Pentahydroxycyclohexanone + NADH + H+ (R01183, EC 1.1.1.18). Catalysed by myo-inositol 2-dehydrogenase / D-chiro-inositol 1-dehydrogenase: Entas_3221.
D-Glucose => D-Glucose 6-phosphate. ATP + D-Glucose <=> ADP + D-Glucose 6-phosphate (R00299, EC 2.7.1.2). Catalysed by glucokinase: Entas_3127.

[Compounds on the reference map, across all species]
D-Glucose; D-Glucose 6-phosphate; D-Glucose 1-phosphate; myo-Inositol; Streptomycin; dTDP-4-dehydro-beta-L-rhamnose; 2,4,6/3,5-Pentahydroxycyclohexanone; dTDP-glucose; Streptidine 6-phosphate; Streptomycin 6-phosphate; 1-Amino-1-deoxy-scyllo-inositol; Dihydrostreptomycin 6-phosphate; 1-Amino-1-deoxy-scyllo-inositol 4-phosphate; 1-Guanidino-1-deoxy-scyllo-inositol 4-phosphate; 1D-1-Guanidino-3-amino-1,3-dideoxy-scyllo-inositol; dTDP-L-rhamnose; dTDP-L-dihydrostreptose; 1D-myo-Inositol 3-phosphate; 1-Guanidino-1-deoxy-scyllo-inositol; 1D-1-Guanidino-1-deoxy-3-dehydro-scyllo-inositol; O-(1->4)-alpha-L-Dihydrostreptosyl-streptidine 6-phosphate; NDP-N-methyl-L-glucosamine; N1-Amidinostreptamine 6-phosphate; dTDP-4-oxo-6-deoxy-D-glucose

This pathway is Streptomycin biosynthesis - Enterobacter soli.
KEGG pathway eas00521
Class: Metabolism > Biosynthesis of other secondary metabolites

Streptomycin is an aminocyclitol-aminoglycoside antibiotic produced by Streptomyces griseus. Streptomycin consists of aminocyclitol (streptidine), 6-deoxyhexose (streptose), and N-methyl-L-glucosamine moieties, which are formed by independent biosynthetic pathways. All of the moieties are derived from D-glucose. The streptidine moiety is synthesized via myo-inositol, which is then oxidized at C-1 and transaminated to give scyllo-inosamine. After phosphorylation, the compound is transamidinated by arginine. The same procedure is repeated at the C-3 position. The streptose moiety is made from D-glucose via a dTDP-glucose pathway. The exact biosynthetic route for the N-methyl-L-glucosamine moiety is unknown, though the biosynthetic gene cluster have been proposed.

[Related pathways]
Polyketide sugar unit biosynthesis
